Carbohydrate-active enzymes of one genome, by CAZy family (locus or protein name [GenBank protein]).
Glycoside Hydrolases (GH) in 10 proteins; GlycosylTransferases (GT) in 20 proteins; Carbohydrate Esterases (CE) in 2 proteins; Carbohydrate-Binding Modules (CBM) in 4 proteins

GH1 (1): HKH73_08045 (LacG) [QSD91059.1]
GH13 (1): HKH73_07085 [QSD90877.1]
GH25 (1): HKH73_02835 [QSD92545.1]
GH32 (1): HKH73_13510 [QSD92031.1]
GH73 (4): HKH73_11210 [QSD91623.1]; HKH73_10045 [QSD91421.1]; HKH73_05860 [QSD93032.1]; HKH73_05410 [QSD92960.1]
GH170 (1): HKH73_10010 [QSD91414.1]
GHnc (1): HKH73_08500 [QSD91140.1]
GT2 (3): HKH73_01490 [QSD92324.1]; HKH73_09740 [QSD91362.1]; HKH73_05270 (PgaC) [QSD92936.1]
GT4 (8): HKH73_01870 [QSD92393.1]; HKH73_02940 [QSD92563.1]; HKH73_09760 [QSD91366.1]; HKH73_09305 [QSD91285.1]; HKH73_05360 (GtfA) [QSD92950.1]; HKH73_02480 [QSD92482.1]; HKH73_08985 (BshA) [QSD91226.1]; HKH73_03290 (fragment) [QSD92621.1]
GT8 (1): HKH73_05365 (GtfB) [QSD92951.1]
GT26 (1): HKH73_01510 [QSD93197.1]
GT28 (2): HKH73_04215 [QSD92745.1]; HKH73_10470 [QSD91496.1]
GT51 (3): HKH73_13540 (SgtB) [QSD92035.1]; HKH73_08945 [QSD91218.1]; HKH73_13125 [QSD91971.1]
GT119 (2): HKH73_11515 [QSD91679.1]; HKH73_08555 [QSD91150.1]
CE4 (1): HKH73_05260 (IcaB) [QSD92934.1]
CE9 (1): HKH73_04705 (NagA) [QSD92834.1]
CBM50 (2): HKH73_01155 [QSD92270.1]; HKH73_09085 (EbpS) [QSD91246.1]
CBM50+CBM50 (1): HKH73_00775 [QSD92199.1]
CBM50+CBM50+CBM50 (1): HKH73_02485 (AaE) [QSD92483.1]

The entry described above is Staphylococcus epidermidis HD21N4.